Regulon: GSMUA_Achr8G06870_001 targets (part 4 of 5)
Species: Musa acuminata
Database: PlantRegMap
Method: promoter scan with the factor's binding motif, no further support

Genes with the motif in their promoter, continued:
GSMUA_Achr6G14590_001 GSMUA_Achr6G14610_001 GSMUA_Achr6G14630_001 GSMUA_Achr6G14650_001 GSMUA_Achr6G14670_001 GSMUA_Achr6G14680_001 GSMUA_Achr6G14720_001 GSMUA_Achr6G14750_001 GSMUA_Achr6G14780_001 GSMUA_Achr6G14800_001 GSMUA_Achr6G14830_001 GSMUA_Achr6G14840_001 GSMUA_Achr6G14950_001 GSMUA_Achr6G15120_001 GSMUA_Achr6G15180_001 GSMUA_Achr6G15240_001 GSMUA_Achr6G15280_001 GSMUA_Achr6G15290_001 GSMUA_Achr6G15310_001 GSMUA_Achr6G15312_001 GSMUA_Achr6G15313_001 GSMUA_Achr6G15320_001 GSMUA_Achr6G15330_001 GSMUA_Achr6G15392_001 GSMUA_Achr6G15393_001
GSMUA_Achr6G15400_001 GSMUA_Achr6G15430_001 GSMUA_Achr6G15510_001 GSMUA_Achr6G15520_001 GSMUA_Achr6G15530_001 GSMUA_Achr6G15540_001 GSMUA_Achr6G15570_001 GSMUA_Achr6G15580_001 GSMUA_Achr6G15650_001 GSMUA_Achr6G15680_001 GSMUA_Achr6G15690_001 GSMUA_Achr6G15740_001 GSMUA_Achr6G15760_001 GSMUA_Achr6G15770_001 GSMUA_Achr6G15790_001 GSMUA_Achr6G15800_001 GSMUA_Achr6G15830_001 GSMUA_Achr6G15890_001 GSMUA_Achr6G15970_001 GSMUA_Achr6G16050_001 GSMUA_Achr6G16070_001 GSMUA_Achr6G16170_001 GSMUA_Achr6G16190_001 GSMUA_Achr6G16230_001 GSMUA_Achr6G16250_001
GSMUA_Achr6G16370_001 GSMUA_Achr6G16410_001 GSMUA_Achr6G16420_001 GSMUA_Achr6G16460_001 GSMUA_Achr6G16600_001 GSMUA_Achr6G16610_001 GSMUA_Achr6G16660_001 GSMUA_Achr6G16714_001 GSMUA_Achr6G16720_001 GSMUA_Achr6G16760_001 GSMUA_Achr6G16810_001 GSMUA_Achr6G16830_001 GSMUA_Achr6G16840_001 GSMUA_Achr6G16900_001 GSMUA_Achr6G16990_001 GSMUA_Achr6G17000_001 GSMUA_Achr6G17160_001 GSMUA_Achr6G17340_001 GSMUA_Achr6G17410_001 GSMUA_Achr6G17500_001 GSMUA_Achr6G17520_001 GSMUA_Achr6G17530_001 GSMUA_Achr6G17580_001 GSMUA_Achr6G17610_001 GSMUA_Achr6G17670_001
GSMUA_Achr6G17690_001 GSMUA_Achr6G17700_001 GSMUA_Achr6G17720_001 GSMUA_Achr6G17770_001 GSMUA_Achr6G17820_001 GSMUA_Achr6G17840_001 GSMUA_Achr6G17850_001 GSMUA_Achr6G17910_001 GSMUA_Achr6G18020_001 GSMUA_Achr6G18030_001 GSMUA_Achr6G18130_001 GSMUA_Achr6G18160_001 GSMUA_Achr6G18180_001 GSMUA_Achr6G18250_001 GSMUA_Achr6G18260_001 GSMUA_Achr6G18370_001 GSMUA_Achr6G18540_001 GSMUA_Achr6G18650_001 GSMUA_Achr6G18710_001 GSMUA_Achr6G18720_001 GSMUA_Achr6G18760_001 GSMUA_Achr6G18770_001 GSMUA_Achr6G18780_001 GSMUA_Achr6G19000_001 GSMUA_Achr6G19080_001
GSMUA_Achr6G19140_001 GSMUA_Achr6G19160_001 GSMUA_Achr6G19180_001 GSMUA_Achr6G19190_001 GSMUA_Achr6G19260_001 GSMUA_Achr6G19270_001 GSMUA_Achr6G19290_001 GSMUA_Achr6G19320_001 GSMUA_Achr6G19410_001 GSMUA_Achr6G19510_001 GSMUA_Achr6G19520_001 GSMUA_Achr6G19540_001 GSMUA_Achr6G19630_001 GSMUA_Achr6G19770_001 GSMUA_Achr6G19820_001 GSMUA_Achr6G20072_001 GSMUA_Achr6G20073_001 GSMUA_Achr6G20074_001 GSMUA_Achr6G20075_001 GSMUA_Achr6G20200_001 GSMUA_Achr6G20210_001 GSMUA_Achr6G20230_001 GSMUA_Achr6G20400_001 GSMUA_Achr6G20570_001 GSMUA_Achr6G20580_001
GSMUA_Achr6G20700_001 GSMUA_Achr6G20710_001 GSMUA_Achr6G20790_001 GSMUA_Achr6G21040_001 GSMUA_Achr6G21060_001 GSMUA_Achr6G21090_001 GSMUA_Achr6G21110_001 GSMUA_Achr6G21140_001 GSMUA_Achr6G21220_001 GSMUA_Achr6G21240_001 GSMUA_Achr6G21300_001 GSMUA_Achr6G21480_001 GSMUA_Achr6G21530_001 GSMUA_Achr6G21600_001 GSMUA_Achr6G21660_001 GSMUA_Achr6G21810_001 GSMUA_Achr6G21850_001 GSMUA_Achr6G21960_001 GSMUA_Achr6G22000_001 GSMUA_Achr6G22070_001 GSMUA_Achr6G22110_001 GSMUA_Achr6G22170_001 GSMUA_Achr6G22180_001 GSMUA_Achr6G22240_001 GSMUA_Achr6G22300_001
GSMUA_Achr6G22310_001 GSMUA_Achr6G22350_001 GSMUA_Achr6G22390_001 GSMUA_Achr6G22660_001 GSMUA_Achr6G22680_001 GSMUA_Achr6G22690_001 GSMUA_Achr6G22700_001 GSMUA_Achr6G22810_001 GSMUA_Achr6G22890_001 GSMUA_Achr6G23090_001 GSMUA_Achr6G23140_001 GSMUA_Achr6G23230_001 GSMUA_Achr6G23240_001 GSMUA_Achr6G23260_001 GSMUA_Achr6G23280_001 GSMUA_Achr6G23380_001 GSMUA_Achr6G23460_001 GSMUA_Achr6G23470_001 GSMUA_Achr6G23522_001 GSMUA_Achr6G23530_001 GSMUA_Achr6G23540_001 GSMUA_Achr6G23550_001 GSMUA_Achr6G23590_001 GSMUA_Achr6G23600_001 GSMUA_Achr6G23650_001
GSMUA_Achr6G23780_001 GSMUA_Achr6G23890_001 GSMUA_Achr6G23970_001 GSMUA_Achr6G23990_001 GSMUA_Achr6G24050_001 GSMUA_Achr6G24210_001 GSMUA_Achr6G24230_001 GSMUA_Achr6G24440_001 GSMUA_Achr6G24710_001 GSMUA_Achr6G24730_001 GSMUA_Achr6G24740_001 GSMUA_Achr6G24750_001 GSMUA_Achr6G24780_001 GSMUA_Achr6G24810_001 GSMUA_Achr6G24950_001 GSMUA_Achr6G24980_001 GSMUA_Achr6G25130_001 GSMUA_Achr6G25180_001 GSMUA_Achr6G25190_001 GSMUA_Achr6G25220_001 GSMUA_Achr6G25240_001 GSMUA_Achr6G25260_001 GSMUA_Achr6G25380_001 GSMUA_Achr6G25590_001 GSMUA_Achr6G25610_001
GSMUA_Achr6G25650_001 GSMUA_Achr6G25680_001 GSMUA_Achr6G25690_001 GSMUA_Achr6G25710_001 GSMUA_Achr6G25770_001 GSMUA_Achr6G25810_001 GSMUA_Achr6G26040_001 GSMUA_Achr6G26050_001 GSMUA_Achr6G26320_001 GSMUA_Achr6G26340_001 GSMUA_Achr6G26380_001 GSMUA_Achr6G26450_001 GSMUA_Achr6G26500_001 GSMUA_Achr6G26560_001 GSMUA_Achr6G26580_001 GSMUA_Achr6G26620_001 GSMUA_Achr6G26710_001 GSMUA_Achr6G26720_001 GSMUA_Achr6G26740_001 GSMUA_Achr6G26760_001 GSMUA_Achr6G26840_001 GSMUA_Achr6G26890_001 GSMUA_Achr6G26940_001 GSMUA_Achr6G27010_001 GSMUA_Achr6G27030_001
GSMUA_Achr6G27080_001 GSMUA_Achr6G27110_001 GSMUA_Achr6G27140_001 GSMUA_Achr6G27270_001 GSMUA_Achr6G27300_001 GSMUA_Achr6G27310_001 GSMUA_Achr6G27360_001 GSMUA_Achr6G27410_001 GSMUA_Achr6G27470_001 GSMUA_Achr6G27510_001 GSMUA_Achr6G27540_001 GSMUA_Achr6G27730_001 GSMUA_Achr6G27750_001 GSMUA_Achr6G27760_001 GSMUA_Achr6G27800_001 GSMUA_Achr6G27820_001 GSMUA_Achr6G27870_001 GSMUA_Achr6G27990_001 GSMUA_Achr6G28020_001 GSMUA_Achr6G28030_001 GSMUA_Achr6G28060_001 GSMUA_Achr6G28080_001 GSMUA_Achr6G28180_001 GSMUA_Achr6G28370_001 GSMUA_Achr6G28420_001
GSMUA_Achr6G28740_001 GSMUA_Achr6G28790_001 GSMUA_Achr6G28970_001 GSMUA_Achr6G29020_001 GSMUA_Achr6G29040_001 GSMUA_Achr6G29130_001 GSMUA_Achr6G29250_001 GSMUA_Achr6G29280_001 GSMUA_Achr6G29390_001 GSMUA_Achr6G29420_001 GSMUA_Achr6G29460_001 GSMUA_Achr6G29500_001 GSMUA_Achr6G29550_001 GSMUA_Achr6G29560_001 GSMUA_Achr6G29580_001 GSMUA_Achr6G29600_001 GSMUA_Achr6G29620_001 GSMUA_Achr6G29660_001 GSMUA_Achr6G29720_001 GSMUA_Achr6G29730_001 GSMUA_Achr6G29750_001 GSMUA_Achr6G29780_001 GSMUA_Achr6G29790_001 GSMUA_Achr6G29892_001 GSMUA_Achr6G30130_001
GSMUA_Achr6G30210_001 GSMUA_Achr6G30230_001 GSMUA_Achr6G30450_001 GSMUA_Achr6G30480_001 GSMUA_Achr6G30500_001 GSMUA_Achr6G30510_001 GSMUA_Achr6G30540_001 GSMUA_Achr6G30580_001 GSMUA_Achr6G30620_001 GSMUA_Achr6G30700_001 GSMUA_Achr6G30750_001 GSMUA_Achr6G30770_001 GSMUA_Achr6G30840_001 GSMUA_Achr6G30880_001 GSMUA_Achr6G31010_001 GSMUA_Achr6G31060_001 GSMUA_Achr6G31130_001 GSMUA_Achr6G31170_001 GSMUA_Achr6G31220_001 GSMUA_Achr6G31240_001 GSMUA_Achr6G31420_001 GSMUA_Achr6G31450_001 GSMUA_Achr6G31510_001 GSMUA_Achr6G31530_001 GSMUA_Achr6G31680_001
GSMUA_Achr6G31750_001 GSMUA_Achr6G31840_001 GSMUA_Achr6G31970_001 GSMUA_Achr6G32080_001 GSMUA_Achr6G32330_001 GSMUA_Achr6G32370_001 GSMUA_Achr6G32380_001 GSMUA_Achr6G32500_001 GSMUA_Achr6G32550_001 GSMUA_Achr6G32730_001 GSMUA_Achr6G32840_001 GSMUA_Achr6G32910_001 GSMUA_Achr6G32920_001 GSMUA_Achr6G32930_001 GSMUA_Achr6G32970_001 GSMUA_Achr6G32990_001 GSMUA_Achr6G33050_001 GSMUA_Achr6G33060_001 GSMUA_Achr6G33080_001 GSMUA_Achr6G33090_001 GSMUA_Achr6G33120_001 GSMUA_Achr6G33180_001 GSMUA_Achr6G33190_001 GSMUA_Achr6G33510_001 GSMUA_Achr6G33550_001
GSMUA_Achr6G33590_001 GSMUA_Achr6G33710_001 GSMUA_Achr6G33800_001 GSMUA_Achr6G33810_001 GSMUA_Achr6G33830_001 GSMUA_Achr6G33920_001 GSMUA_Achr6G34130_001 GSMUA_Achr6G34140_001 GSMUA_Achr6G34170_001 GSMUA_Achr6G34220_001 GSMUA_Achr6G34340_001 GSMUA_Achr6G34390_001 GSMUA_Achr6G34410_001 GSMUA_Achr6G34560_001 GSMUA_Achr6G34580_001 GSMUA_Achr6G34620_001 GSMUA_Achr6G34630_001 GSMUA_Achr6G34640_001 GSMUA_Achr6G34680_001 GSMUA_Achr6G34760_001 GSMUA_Achr6G34840_001 GSMUA_Achr6G34900_001 GSMUA_Achr6G35000_001 GSMUA_Achr6G35160_001 GSMUA_Achr6G35170_001
GSMUA_Achr6G35330_001 GSMUA_Achr6G35340_001 GSMUA_Achr6G35510_001 GSMUA_Achr6G35560_001 GSMUA_Achr6G35660_001 GSMUA_Achr6G35670_001 GSMUA_Achr6G35740_001 GSMUA_Achr6G35770_001 GSMUA_Achr6G35840_001 GSMUA_Achr6G35850_001 GSMUA_Achr6G35930_001 GSMUA_Achr6G35940_001 GSMUA_Achr6G35950_001 GSMUA_Achr6G35970_001 GSMUA_Achr6G36050_001 GSMUA_Achr6G36350_001 GSMUA_Achr6G36380_001 GSMUA_Achr6G36420_001 GSMUA_Achr6G36580_001 GSMUA_Achr6G36620_001 GSMUA_Achr6G36710_001 GSMUA_Achr6G36740_001 GSMUA_Achr6G36780_001 GSMUA_Achr6G36810_001 GSMUA_Achr6G36830_001
GSMUA_Achr6G36910_001 GSMUA_Achr6G36960_001 GSMUA_Achr7G00160_001 GSMUA_Achr7G00180_001 GSMUA_Achr7G00330_001 GSMUA_Achr7G00340_001 GSMUA_Achr7G00370_001 GSMUA_Achr7G00390_001 GSMUA_Achr7G00470_001 GSMUA_Achr7G00570_001 GSMUA_Achr7G00600_001 GSMUA_Achr7G00610_001 GSMUA_Achr7G00620_001 GSMUA_Achr7G00650_001 GSMUA_Achr7G00710_001 GSMUA_Achr7G00790_001 GSMUA_Achr7G00850_001 GSMUA_Achr7G00880_001 GSMUA_Achr7G00890_001 GSMUA_Achr7G00920_001 GSMUA_Achr7G00990_001 GSMUA_Achr7G01050_001 GSMUA_Achr7G01060_001 GSMUA_Achr7G01100_001 GSMUA_Achr7G01130_001
GSMUA_Achr7G01160_001 GSMUA_Achr7G01190_001 GSMUA_Achr7G01220_001 GSMUA_Achr7G01240_001 GSMUA_Achr7G01250_001 GSMUA_Achr7G01270_001 GSMUA_Achr7G01430_001 GSMUA_Achr7G01560_001 GSMUA_Achr7G01570_001 GSMUA_Achr7G01710_001 GSMUA_Achr7G01840_001 GSMUA_Achr7G01850_001 GSMUA_Achr7G01860_001 GSMUA_Achr7G01960_001 GSMUA_Achr7G02060_001 GSMUA_Achr7G02150_001 GSMUA_Achr7G02230_001 GSMUA_Achr7G02300_001 GSMUA_Achr7G02310_001 GSMUA_Achr7G02490_001 GSMUA_Achr7G02510_001 GSMUA_Achr7G02560_001 GSMUA_Achr7G02580_001 GSMUA_Achr7G02590_001 GSMUA_Achr7G02610_001
GSMUA_Achr7G02740_001 GSMUA_Achr7G02800_001 GSMUA_Achr7G02820_001 GSMUA_Achr7G03060_001 GSMUA_Achr7G03150_001 GSMUA_Achr7G03170_001 GSMUA_Achr7G03190_001 GSMUA_Achr7G03220_001 GSMUA_Achr7G03340_001 GSMUA_Achr7G03430_001 GSMUA_Achr7G03640_001 GSMUA_Achr7G03760_001 GSMUA_Achr7G03770_001 GSMUA_Achr7G03780_001 GSMUA_Achr7G03830_001 GSMUA_Achr7G03860_001 GSMUA_Achr7G03940_001 GSMUA_Achr7G03990_001 GSMUA_Achr7G04020_001 GSMUA_Achr7G04130_001 GSMUA_Achr7G04330_001 GSMUA_Achr7G04410_001 GSMUA_Achr7G04470_001 GSMUA_Achr7G04500_001 GSMUA_Achr7G04520_001
GSMUA_Achr7G04590_001 GSMUA_Achr7G04620_001 GSMUA_Achr7G04660_001 GSMUA_Achr7G04670_001 GSMUA_Achr7G04720_001 GSMUA_Achr7G04770_001 GSMUA_Achr7G04840_001 GSMUA_Achr7G04890_001 GSMUA_Achr7G04990_001 GSMUA_Achr7G05020_001 GSMUA_Achr7G05040_001 GSMUA_Achr7G05070_001 GSMUA_Achr7G05100_001 GSMUA_Achr7G05190_001 GSMUA_Achr7G05200_001 GSMUA_Achr7G05210_001 GSMUA_Achr7G05220_001 GSMUA_Achr7G05260_001 GSMUA_Achr7G05270_001 GSMUA_Achr7G05330_001 GSMUA_Achr7G05400_001 GSMUA_Achr7G05410_001 GSMUA_Achr7G05450_001 GSMUA_Achr7G05460_001 GSMUA_Achr7G05520_001
GSMUA_Achr7G05590_001 GSMUA_Achr7G05600_001 GSMUA_Achr7G05610_001 GSMUA_Achr7G05660_001 GSMUA_Achr7G05730_001 GSMUA_Achr7G05770_001 GSMUA_Achr7G05830_001 GSMUA_Achr7G05840_001 GSMUA_Achr7G05880_001 GSMUA_Achr7G05890_001 GSMUA_Achr7G05930_001 GSMUA_Achr7G06020_001 GSMUA_Achr7G06450_001 GSMUA_Achr7G06480_001 GSMUA_Achr7G06550_001 GSMUA_Achr7G06570_001 GSMUA_Achr7G06670_001 GSMUA_Achr7G06800_001 GSMUA_Achr7G06830_001 GSMUA_Achr7G07050_001 GSMUA_Achr7G07150_001 GSMUA_Achr7G07300_001 GSMUA_Achr7G07360_001 GSMUA_Achr7G07550_001 GSMUA_Achr7G07600_001
GSMUA_Achr7G07710_001 GSMUA_Achr7G07730_001 GSMUA_Achr7G07820_001 GSMUA_Achr7G07850_001 GSMUA_Achr7G07960_001 GSMUA_Achr7G08040_001 GSMUA_Achr7G08050_001 GSMUA_Achr7G08070_001 GSMUA_Achr7G08120_001 GSMUA_Achr7G08140_001 GSMUA_Achr7G08210_001 GSMUA_Achr7G08250_001 GSMUA_Achr7G08280_001 GSMUA_Achr7G08420_001 GSMUA_Achr7G08730_001 GSMUA_Achr7G08810_001 GSMUA_Achr7G08900_001 GSMUA_Achr7G08910_001 GSMUA_Achr7G08950_001 GSMUA_Achr7G08960_001 GSMUA_Achr7G09020_001 GSMUA_Achr7G09040_001 GSMUA_Achr7G09050_001 GSMUA_Achr7G09310_001 GSMUA_Achr7G09330_001
GSMUA_Achr7G09370_001 GSMUA_Achr7G09460_001 GSMUA_Achr7G09590_001 GSMUA_Achr7G09620_001 GSMUA_Achr7G09630_001 GSMUA_Achr7G09650_001 GSMUA_Achr7G09790_001 GSMUA_Achr7G09850_001 GSMUA_Achr7G09960_001 GSMUA_Achr7G10010_001 GSMUA_Achr7G10080_001 GSMUA_Achr7G10100_001 GSMUA_Achr7G10340_001 GSMUA_Achr7G10350_001 GSMUA_Achr7G10380_001 GSMUA_Achr7G10640_001 GSMUA_Achr7G10700_001 GSMUA_Achr7G10780_001 GSMUA_Achr7G10790_001 GSMUA_Achr7G10890_001 GSMUA_Achr7G10930_001 GSMUA_Achr7G10980_001 GSMUA_Achr7G11090_001 GSMUA_Achr7G11100_001 GSMUA_Achr7G11120_001
GSMUA_Achr7G11230_001 GSMUA_Achr7G11280_001 GSMUA_Achr7G11300_001 GSMUA_Achr7G11350_001 GSMUA_Achr7G11400_001 GSMUA_Achr7G11620_001 GSMUA_Achr7G11640_001 GSMUA_Achr7G11740_001 GSMUA_Achr7G11800_001 GSMUA_Achr7G11830_001 GSMUA_Achr7G11850_001 GSMUA_Achr7G12080_001 GSMUA_Achr7G12090_001 GSMUA_Achr7G12100_001 GSMUA_Achr7G12170_001 GSMUA_Achr7G12210_001 GSMUA_Achr7G12220_001 GSMUA_Achr7G12300_001 GSMUA_Achr7G12440_001 GSMUA_Achr7G12500_001 GSMUA_Achr7G12640_001 GSMUA_Achr7G12960_001 GSMUA_Achr7G12980_001 GSMUA_Achr7G13030_001 GSMUA_Achr7G13040_001
GSMUA_Achr7G13090_001 GSMUA_Achr7G13250_001 GSMUA_Achr7G13260_001 GSMUA_Achr7G13360_001 GSMUA_Achr7G13470_001 GSMUA_Achr7G13490_001 GSMUA_Achr7G13660_001 GSMUA_Achr7G13670_001 GSMUA_Achr7G13700_001 GSMUA_Achr7G13730_001 GSMUA_Achr7G13740_001 GSMUA_Achr7G13790_001 GSMUA_Achr7G13830_001 GSMUA_Achr7G13920_001 GSMUA_Achr7G14150_001 GSMUA_Achr7G14280_001 GSMUA_Achr7G14300_001 GSMUA_Achr7G14390_001 GSMUA_Achr7G14440_001 GSMUA_Achr7G14490_001 GSMUA_Achr7G14690_001 GSMUA_Achr7G14860_001 GSMUA_Achr7G14890_001 GSMUA_Achr7G15040_001 GSMUA_Achr7G15160_001
GSMUA_Achr7G15190_001 GSMUA_Achr7G15200_001 GSMUA_Achr7G15350_001 GSMUA_Achr7G15560_001 GSMUA_Achr7G15600_001 GSMUA_Achr7G15630_001 GSMUA_Achr7G15660_001 GSMUA_Achr7G15670_001 GSMUA_Achr7G15680_001 GSMUA_Achr7G15880_001 GSMUA_Achr7G15960_001 GSMUA_Achr7G15970_001 GSMUA_Achr7G16120_001 GSMUA_Achr7G16210_001 GSMUA_Achr7G16230_001 GSMUA_Achr7G16300_001 GSMUA_Achr7G16360_001 GSMUA_Achr7G16500_001 GSMUA_Achr7G16520_001 GSMUA_Achr7G16610_001 GSMUA_Achr7G16630_001 GSMUA_Achr7G16810_001 GSMUA_Achr7G16870_001 GSMUA_Achr7G17010_001 GSMUA_Achr7G17040_001
GSMUA_Achr7G17050_001 GSMUA_Achr7G17080_001 GSMUA_Achr7G17140_001 GSMUA_Achr7G17340_001 GSMUA_Achr7G17410_001 GSMUA_Achr7G17450_001 GSMUA_Achr7G17500_001 GSMUA_Achr7G17560_001 GSMUA_Achr7G17640_001 GSMUA_Achr7G17670_001 GSMUA_Achr7G17720_001 GSMUA_Achr7G17800_001 GSMUA_Achr7G17810_001 GSMUA_Achr7G17880_001 GSMUA_Achr7G17910_001 GSMUA_Achr7G18030_001 GSMUA_Achr7G18060_001 GSMUA_Achr7G18150_001 GSMUA_Achr7G18270_001 GSMUA_Achr7G18300_001 GSMUA_Achr7G18320_001 GSMUA_Achr7G18350_001 GSMUA_Achr7G18470_001 GSMUA_Achr7G18560_001 GSMUA_Achr7G18590_001
GSMUA_Achr7G18670_001 GSMUA_Achr7G18720_001 GSMUA_Achr7G18730_001 GSMUA_Achr7G18750_001 GSMUA_Achr7G18810_001 GSMUA_Achr7G18900_001 GSMUA_Achr7G18910_001 GSMUA_Achr7G18930_001 GSMUA_Achr7G19020_001 GSMUA_Achr7G19030_001 GSMUA_Achr7G19110_001 GSMUA_Achr7G19120_001 GSMUA_Achr7G19130_001 GSMUA_Achr7G19150_001 GSMUA_Achr7G19290_001 GSMUA_Achr7G19310_001 GSMUA_Achr7G19380_001 GSMUA_Achr7G19490_001 GSMUA_Achr7G19620_001 GSMUA_Achr7G19730_001 GSMUA_Achr7G19750_001 GSMUA_Achr7G19780_001 GSMUA_Achr7G20070_001 GSMUA_Achr7G20100_001 GSMUA_Achr7G20310_001
GSMUA_Achr7G20460_001 GSMUA_Achr7G20600_001 GSMUA_Achr7G20660_001 GSMUA_Achr7G20680_001 GSMUA_Achr7G20700_001 GSMUA_Achr7G20750_001 GSMUA_Achr7G20780_001 GSMUA_Achr7G20800_001 GSMUA_Achr7G20840_001 GSMUA_Achr7G20850_001 GSMUA_Achr7G20860_001 GSMUA_Achr7G20870_001 GSMUA_Achr7G21010_001 GSMUA_Achr7G21140_001 GSMUA_Achr7G21160_001 GSMUA_Achr7G21260_001 GSMUA_Achr7G21270_001 GSMUA_Achr7G21360_001 GSMUA_Achr7G21570_001 GSMUA_Achr7G21650_001 GSMUA_Achr7G21700_001 GSMUA_Achr7G21730_001 GSMUA_Achr7G21740_001 GSMUA_Achr7G21800_001 GSMUA_Achr7G22020_001
GSMUA_Achr7G22060_001 GSMUA_Achr7G22120_001 GSMUA_Achr7G22130_001 GSMUA_Achr7G22460_001 GSMUA_Achr7G22470_001 GSMUA_Achr7G22560_001 GSMUA_Achr7G22710_001 GSMUA_Achr7G22730_001 GSMUA_Achr7G22780_001 GSMUA_Achr7G22870_001 GSMUA_Achr7G22980_001 GSMUA_Achr7G23090_001 GSMUA_Achr7G23180_001 GSMUA_Achr7G23220_001 GSMUA_Achr7G23230_001 GSMUA_Achr7G23320_001 GSMUA_Achr7G23330_001 GSMUA_Achr7G23480_001 GSMUA_Achr7G23510_001 GSMUA_Achr7G23700_001 GSMUA_Achr7G23770_001 GSMUA_Achr7G23830_001 GSMUA_Achr7G23890_001 GSMUA_Achr7G24040_001 GSMUA_Achr7G24050_001
GSMUA_Achr7G24210_001 GSMUA_Achr7G24420_001 GSMUA_Achr7G24620_001 GSMUA_Achr7G24740_001 GSMUA_Achr7G24830_001 GSMUA_Achr7G24840_001 GSMUA_Achr7G24850_001 GSMUA_Achr7G24910_001 GSMUA_Achr7G24970_001 GSMUA_Achr7G25000_001 GSMUA_Achr7G25010_001 GSMUA_Achr7G25110_001 GSMUA_Achr7G25130_001 GSMUA_Achr7G25330_001 GSMUA_Achr7G25500_001 GSMUA_Achr7G25510_001 GSMUA_Achr7G25560_001 GSMUA_Achr7G25610_001 GSMUA_Achr7G25620_001 GSMUA_Achr7G25670_001 GSMUA_Achr7G25770_001 GSMUA_Achr7G25970_001 GSMUA_Achr7G25990_001 GSMUA_Achr7G26120_001 GSMUA_Achr7G26130_001
GSMUA_Achr7G26140_001 GSMUA_Achr7G26240_001 GSMUA_Achr7G26270_001 GSMUA_Achr7G26350_001 GSMUA_Achr7G26370_001 GSMUA_Achr7G26390_001 GSMUA_Achr7G26410_001 GSMUA_Achr7G26450_001 GSMUA_Achr7G26460_001 GSMUA_Achr7G26530_001 GSMUA_Achr7G26760_001 GSMUA_Achr7G26780_001 GSMUA_Achr7G26810_001 GSMUA_Achr7G26820_001 GSMUA_Achr7G26930_001 GSMUA_Achr7G26960_001 GSMUA_Achr7G26970_001 GSMUA_Achr7G27030_001 GSMUA_Achr7G27050_001 GSMUA_Achr7G27110_001 GSMUA_Achr7G27140_001 GSMUA_Achr7G27230_001 GSMUA_Achr7G27300_001 GSMUA_Achr7G27360_001 GSMUA_Achr7G27470_001
GSMUA_Achr7G27590_001 GSMUA_Achr7G27630_001 GSMUA_Achr7G27640_001 GSMUA_Achr8G00090_001 GSMUA_Achr8G00130_001 GSMUA_Achr8G00200_001 GSMUA_Achr8G00310_001 GSMUA_Achr8G00370_001 GSMUA_Achr8G00440_001 GSMUA_Achr8G00470_001 GSMUA_Achr8G00520_001 GSMUA_Achr8G00610_001 GSMUA_Achr8G00770_001 GSMUA_Achr8G00950_001 GSMUA_Achr8G01030_001 GSMUA_Achr8G01050_001 GSMUA_Achr8G01270_001 GSMUA_Achr8G01280_001 GSMUA_Achr8G01290_001 GSMUA_Achr8G01570_001 GSMUA_Achr8G01650_001 GSMUA_Achr8G01660_001 GSMUA_Achr8G01750_001 GSMUA_Achr8G01800_001 GSMUA_Achr8G01850_001
GSMUA_Achr8G01900_001 GSMUA_Achr8G01940_001 GSMUA_Achr8G01980_001 GSMUA_Achr8G02130_001 GSMUA_Achr8G02160_001 GSMUA_Achr8G02200_001 GSMUA_Achr8G02400_001 GSMUA_Achr8G02530_001 GSMUA_Achr8G02600_001 GSMUA_Achr8G02610_001 GSMUA_Achr8G02630_001 GSMUA_Achr8G02650_001 GSMUA_Achr8G02750_001 GSMUA_Achr8G02760_001 GSMUA_Achr8G02790_001 GSMUA_Achr8G02810_001 GSMUA_Achr8G02890_001 GSMUA_Achr8G02900_001 GSMUA_Achr8G02970_001 GSMUA_Achr8G02980_001 GSMUA_Achr8G03000_001 GSMUA_Achr8G03020_001 GSMUA_Achr8G03030_001 GSMUA_Achr8G03100_001 GSMUA_Achr8G03110_001
GSMUA_Achr8G03220_001 GSMUA_Achr8G03240_001 GSMUA_Achr8G03320_001 GSMUA_Achr8G03430_001 GSMUA_Achr8G03550_001 GSMUA_Achr8G03580_001 GSMUA_Achr8G03720_001 GSMUA_Achr8G03740_001 GSMUA_Achr8G03770_001 GSMUA_Achr8G03830_001 GSMUA_Achr8G03870_001 GSMUA_Achr8G03910_001 GSMUA_Achr8G04060_001 GSMUA_Achr8G04080_001 GSMUA_Achr8G04130_001 GSMUA_Achr8G04150_001 GSMUA_Achr8G04180_001 GSMUA_Achr8G04190_001 GSMUA_Achr8G04200_001 GSMUA_Achr8G04280_001 GSMUA_Achr8G04380_001 GSMUA_Achr8G04400_001 GSMUA_Achr8G04520_001 GSMUA_Achr8G04530_001 GSMUA_Achr8G04560_001
GSMUA_Achr8G04590_001 GSMUA_Achr8G04810_001 GSMUA_Achr8G04820_001 GSMUA_Achr8G04850_001 GSMUA_Achr8G04960_001 GSMUA_Achr8G05030_001 GSMUA_Achr8G05100_001 GSMUA_Achr8G05180_001 GSMUA_Achr8G05220_001 GSMUA_Achr8G05240_001 GSMUA_Achr8G05250_001 GSMUA_Achr8G05260_001 GSMUA_Achr8G05270_001 GSMUA_Achr8G05280_001 GSMUA_Achr8G05360_001 GSMUA_Achr8G05380_001 GSMUA_Achr8G05460_001 GSMUA_Achr8G05530_001 GSMUA_Achr8G05590_001 GSMUA_Achr8G05630_001 GSMUA_Achr8G05650_001 GSMUA_Achr8G05660_001 GSMUA_Achr8G05810_001 GSMUA_Achr8G05820_001 GSMUA_Achr8G05830_001
GSMUA_Achr8G05860_001 GSMUA_Achr8G05890_001 GSMUA_Achr8G05940_001 GSMUA_Achr8G05970_001 GSMUA_Achr8G06010_001 GSMUA_Achr8G06050_001 GSMUA_Achr8G06090_001 GSMUA_Achr8G06100_001 GSMUA_Achr8G06110_001 GSMUA_Achr8G06230_001 GSMUA_Achr8G06250_001 GSMUA_Achr8G06400_001 GSMUA_Achr8G06470_001 GSMUA_Achr8G06530_001 GSMUA_Achr8G06540_001 GSMUA_Achr8G06600_001 GSMUA_Achr8G06640_001 GSMUA_Achr8G06660_001 GSMUA_Achr8G06690_001 GSMUA_Achr8G06710_001 GSMUA_Achr8G06720_001 GSMUA_Achr8G06740_001 GSMUA_Achr8G06770_001 GSMUA_Achr8G06830_001 GSMUA_Achr8G06850_001
GSMUA_Achr8G06920_001 GSMUA_Achr8G07060_001 GSMUA_Achr8G07070_001 GSMUA_Achr8G07110_001 GSMUA_Achr8G07200_001 GSMUA_Achr8G07280_001 GSMUA_Achr8G07380_001 GSMUA_Achr8G07440_001 GSMUA_Achr8G07490_001 GSMUA_Achr8G07530_001 GSMUA_Achr8G07540_001 GSMUA_Achr8G07590_001 GSMUA_Achr8G07800_001 GSMUA_Achr8G07950_001 GSMUA_Achr8G07960_001 GSMUA_Achr8G08000_001 GSMUA_Achr8G08100_001 GSMUA_Achr8G08170_001 GSMUA_Achr8G08180_001 GSMUA_Achr8G08390_001 GSMUA_Achr8G08550_001 GSMUA_Achr8G08560_001 GSMUA_Achr8G08650_001 GSMUA_Achr8G08690_001 GSMUA_Achr8G08760_001
GSMUA_Achr8G08800_001 GSMUA_Achr8G09030_001 GSMUA_Achr8G09040_001 GSMUA_Achr8G09100_001 GSMUA_Achr8G09210_001 GSMUA_Achr8G09240_001 GSMUA_Achr8G09320_001 GSMUA_Achr8G09450_001 GSMUA_Achr8G09490_001 GSMUA_Achr8G09590_001 GSMUA_Achr8G09610_001 GSMUA_Achr8G09620_001 GSMUA_Achr8G09780_001 GSMUA_Achr8G10000_001 GSMUA_Achr8G10060_001 GSMUA_Achr8G10090_001 GSMUA_Achr8G10100_001 GSMUA_Achr8G10170_001 GSMUA_Achr8G10250_001 GSMUA_Achr8G10380_001 GSMUA_Achr8G10390_001 GSMUA_Achr8G10440_001 GSMUA_Achr8G10790_001 GSMUA_Achr8G10850_001 GSMUA_Achr8G10900_001
GSMUA_Achr8G10910_001 GSMUA_Achr8G10930_001 GSMUA_Achr8G11010_001 GSMUA_Achr8G11020_001 GSMUA_Achr8G11040_001 GSMUA_Achr8G11050_001 GSMUA_Achr8G11060_001 GSMUA_Achr8G11070_001 GSMUA_Achr8G11090_001 GSMUA_Achr8G11170_001 GSMUA_Achr8G11250_001 GSMUA_Achr8G11260_001 GSMUA_Achr8G11270_001 GSMUA_Achr8G11280_001 GSMUA_Achr8G11300_001 GSMUA_Achr8G11410_001 GSMUA_Achr8G11580_001 GSMUA_Achr8G11650_001 GSMUA_Achr8G11680_001 GSMUA_Achr8G11770_001 GSMUA_Achr8G11780_001 GSMUA_Achr8G11830_001 GSMUA_Achr8G11890_001 GSMUA_Achr8G11930_001 GSMUA_Achr8G11980_001
GSMUA_Achr8G12030_001 GSMUA_Achr8G12050_001 GSMUA_Achr8G12060_001 GSMUA_Achr8G12110_001 GSMUA_Achr8G12120_001 GSMUA_Achr8G12130_001 GSMUA_Achr8G12140_001 GSMUA_Achr8G12210_001 GSMUA_Achr8G12220_001 GSMUA_Achr8G12240_001 GSMUA_Achr8G12270_001 GSMUA_Achr8G12350_001 GSMUA_Achr8G12540_001 GSMUA_Achr8G12620_001 GSMUA_Achr8G12640_001 GSMUA_Achr8G12820_001 GSMUA_Achr8G12890_001 GSMUA_Achr8G13010_001 GSMUA_Achr8G13060_001 GSMUA_Achr8G13090_001 GSMUA_Achr8G13110_001 GSMUA_Achr8G13140_001 GSMUA_Achr8G13200_001 GSMUA_Achr8G13220_001 GSMUA_Achr8G13240_001
GSMUA_Achr8G13280_001 GSMUA_Achr8G13390_001 GSMUA_Achr8G13550_001 GSMUA_Achr8G13630_001 GSMUA_Achr8G13640_001 GSMUA_Achr8G13910_001 GSMUA_Achr8G13960_001 GSMUA_Achr8G13970_001 GSMUA_Achr8G13990_001 GSMUA_Achr8G14010_001 GSMUA_Achr8G14100_001 GSMUA_Achr8G14250_001 GSMUA_Achr8G14460_001 GSMUA_Achr8G14520_001 GSMUA_Achr8G14680_001 GSMUA_Achr8G14690_001 GSMUA_Achr8G14780_001 GSMUA_Achr8G14960_001 GSMUA_Achr8G15060_001 GSMUA_Achr8G15240_001 GSMUA_Achr8G15300_001 GSMUA_Achr8G15320_001 GSMUA_Achr8G15430_001 GSMUA_Achr8G15470_001 GSMUA_Achr8G15540_001
GSMUA_Achr8G15560_001 GSMUA_Achr8G15590_001 GSMUA_Achr8G15640_001 GSMUA_Achr8G15910_001 GSMUA_Achr8G15940_001 GSMUA_Achr8G15980_001 GSMUA_Achr8G16110_001 GSMUA_Achr8G16130_001 GSMUA_Achr8G16230_001 GSMUA_Achr8G16260_001 GSMUA_Achr8G16410_001 GSMUA_Achr8G16420_001 GSMUA_Achr8G16430_001 GSMUA_Achr8G16470_001 GSMUA_Achr8G16530_001 GSMUA_Achr8G16580_001 GSMUA_Achr8G16600_001 GSMUA_Achr8G16670_001 GSMUA_Achr8G16730_001 GSMUA_Achr8G16740_001 GSMUA_Achr8G16790_001 GSMUA_Achr8G16810_001 GSMUA_Achr8G16840_001 GSMUA_Achr8G16990_001 GSMUA_Achr8G17020_001
GSMUA_Achr8G17090_001 GSMUA_Achr8G17100_001 GSMUA_Achr8G17230_001 GSMUA_Achr8G17260_001 GSMUA_Achr8G17470_001 GSMUA_Achr8G17602_001 GSMUA_Achr8G17690_001 GSMUA_Achr8G17740_001 GSMUA_Achr8G17780_001 GSMUA_Achr8G17850_001 GSMUA_Achr8G17940_001 GSMUA_Achr8G18010_001 GSMUA_Achr8G18150_001 GSMUA_Achr8G18170_001 GSMUA_Achr8G18180_001 GSMUA_Achr8G18220_001 GSMUA_Achr8G18250_001 GSMUA_Achr8G18300_001 GSMUA_Achr8G18320_001 GSMUA_Achr8G18350_001 GSMUA_Achr8G18440_001 GSMUA_Achr8G18510_001 GSMUA_Achr8G18570_001 GSMUA_Achr8G18580_001 GSMUA_Achr8G18610_001
GSMUA_Achr8G18630_001 GSMUA_Achr8G18780_001 GSMUA_Achr8G18860_001 GSMUA_Achr8G18890_001 GSMUA_Achr8G18910_001 GSMUA_Achr8G19040_001 GSMUA_Achr8G19130_001 GSMUA_Achr8G19140_001 GSMUA_Achr8G19150_001 GSMUA_Achr8G19260_001 GSMUA_Achr8G19270_001 GSMUA_Achr8G19290_001 GSMUA_Achr8G19360_001 GSMUA_Achr8G19400_001 GSMUA_Achr8G19440_001 GSMUA_Achr8G19450_001 GSMUA_Achr8G19480_001 GSMUA_Achr8G19630_001 GSMUA_Achr8G19650_001 GSMUA_Achr8G19690_001 GSMUA_Achr8G19800_001 GSMUA_Achr8G19810_001 GSMUA_Achr8G19820_001 GSMUA_Achr8G20000_001 GSMUA_Achr8G20220_001
GSMUA_Achr8G20230_001 GSMUA_Achr8G20250_001 GSMUA_Achr8G20252_001 GSMUA_Achr8G20300_001 GSMUA_Achr8G20350_001 GSMUA_Achr8G20410_001 GSMUA_Achr8G20610_001 GSMUA_Achr8G20630_001 GSMUA_Achr8G20670_001 GSMUA_Achr8G20720_001 GSMUA_Achr8G20770_001 GSMUA_Achr8G20890_001 GSMUA_Achr8G20900_001 GSMUA_Achr8G20970_001 GSMUA_Achr8G20980_001 GSMUA_Achr8G21030_001 GSMUA_Achr8G21040_001 GSMUA_Achr8G21070_001 GSMUA_Achr8G21190_001 GSMUA_Achr8G21220_001 GSMUA_Achr8G21380_001 GSMUA_Achr8G21600_001 GSMUA_Achr8G21860_001 GSMUA_Achr8G22080_001 GSMUA_Achr8G22090_001
GSMUA_Achr8G22130_001 GSMUA_Achr8G22260_001 GSMUA_Achr8G22290_001 GSMUA_Achr8G22300_001 GSMUA_Achr8G22440_001 GSMUA_Achr8G22480_001 GSMUA_Achr8G22510_001 GSMUA_Achr8G22550_001 GSMUA_Achr8G22600_001 GSMUA_Achr8G22640_001 GSMUA_Achr8G22680_001 GSMUA_Achr8G22710_001 GSMUA_Achr8G22720_001 GSMUA_Achr8G22770_001 GSMUA_Achr8G22790_001 GSMUA_Achr8G22860_001 GSMUA_Achr8G22890_001 GSMUA_Achr8G22930_001 GSMUA_Achr8G22960_001 GSMUA_Achr8G23100_001 GSMUA_Achr8G23120_001 GSMUA_Achr8G23170_001 GSMUA_Achr8G23180_001 GSMUA_Achr8G23210_001 GSMUA_Achr8G23340_001
GSMUA_Achr8G23380_001 GSMUA_Achr8G23400_001 GSMUA_Achr8G23410_001 GSMUA_Achr8G23520_001 GSMUA_Achr8G23640_001 GSMUA_Achr8G23650_001 GSMUA_Achr8G23700_001 GSMUA_Achr8G24040_001 GSMUA_Achr8G24050_001 GSMUA_Achr8G24060_001 GSMUA_Achr8G24130_001 GSMUA_Achr8G24150_001 GSMUA_Achr8G24160_001 GSMUA_Achr8G24240_001 GSMUA_Achr8G24250_001 GSMUA_Achr8G24260_001 GSMUA_Achr8G24270_001 GSMUA_Achr8G24350_001 GSMUA_Achr8G24410_001 GSMUA_Achr8G24450_001 GSMUA_Achr8G24520_001 GSMUA_Achr8G24540_001 GSMUA_Achr8G24700_001 GSMUA_Achr8G24730_001 GSMUA_Achr8G24800_001
GSMUA_Achr8G24860_001 GSMUA_Achr8G25030_001 GSMUA_Achr8G25130_001 GSMUA_Achr8G25220_001 GSMUA_Achr8G25270_001 GSMUA_Achr8G25300_001 GSMUA_Achr8G25320_001 GSMUA_Achr8G25370_001 GSMUA_Achr8G25400_001 GSMUA_Achr8G25410_001 GSMUA_Achr8G25480_001 GSMUA_Achr8G25500_001 GSMUA_Achr8G25530_001 GSMUA_Achr8G25620_001 GSMUA_Achr8G25690_001 GSMUA_Achr8G25730_001 GSMUA_Achr8G25850_001 GSMUA_Achr8G25870_001 GSMUA_Achr8G25880_001 GSMUA_Achr8G25890_001 GSMUA_Achr8G26040_001 GSMUA_Achr8G26070_001 GSMUA_Achr8G26130_001 GSMUA_Achr8G26260_001 GSMUA_Achr8G26280_001
